Organism: Brassica rapa ssp. Pekinensis
Source: ChinesecabbageCyc enzyme list, placed on PMN pathways by enzyme name (computationally predicted pathway/genome database)

Steps:
1. L-glutamate + H+ => 4-aminobutanoate + CO2 (EC 4.1.1.15)
   enzyme: glutamate decarboxylase A, encoded by BRAA03G007930.3.5C, BRAA03G007940.3.5C, BRAA03G007960.3.5C, BRAA03G008020.3.5C, BRAA09G024320.3.5C, BRAA05G030800.3.5C, BRAA10G022740.3.5C, BRAA06G023340.3.5C, BRAA01G036130.3.5C, BRAA07G032850.3.5C, BRAA02G007110.3.5C, BRAA02G036520.3.5C

Genes (12): BRAA03G007930.3.5C, BRAA03G007940.3.5C, BRAA03G007960.3.5C, BRAA03G008020.3.5C, BRAA09G024320.3.5C, BRAA05G030800.3.5C, BRAA10G022740.3.5C, BRAA06G023340.3.5C, BRAA01G036130.3.5C, BRAA07G032850.3.5C, BRAA02G007110.3.5C, BRAA02G036520.3.5C

Pathway name: L-glutamate degradation IX (via 4-aminobutanoate)

Identifier: PWY0-1305
Synonyms: glutamate dependent acid resistance; L-glutamate degradation IX (via 4-aminobutyrate)
Pathway class: Acid Resistance; L-glutamate Degradation
Evidence in the reference record: experimental
